External stimuli response > temperature > sensing and signalling > thermomorphogenesis regulation > MAP4K-type protein kinase (TOT3)
Oryza sativa Japonica Group, MapMan bin assignment (MapMan store resource 541)

Identifier: 26.4.1.4.1
Parent bin: External stimuli response > temperature > sensing and signalling > thermomorphogenesis regulation

Genes assigned to this bin (1):
- LOC4341068 (uncharacterized LOC4341068)
